5-phospho-alpha-D-ribose 1-diphosphate biosynthesis in Agrobacterium tomkonis CFBP 6623

Class: Metabolic intermediate biosynthesis. Proteins placed by automatic annotation (unreviewed entries).

Sub-pathway: 5-phospho-alpha-D-ribose 1-diphosphate from D-ribose 5-phosphate (route I)
Step 1 of 1: ribose-phosphate diphosphokinase (EC 2.7.6.1). Genes: prs (AGR3A_Cc160016, A0A1S7NR20)
  D-ribose 5-phosphate + ATP = 5-phospho-alpha-D-ribose 1-diphosphate + AMP + H(+) [RHEA:15609]

Sub-pathway: 5-phospho-alpha-D-ribose 1-diphosphate from D-ribose 5-phosphate (route II)
Step 3 of 3: ribose 1,5-bisphosphate phosphokinase (EC 2.7.4.23). Genes: phnN (AGR3A_Cc430163, A0A1S7QMD1)
  alpha-D-ribose 1,5-bisphosphate + ATP = 5-phospho-alpha-D-ribose 1-diphosphate + ADP [RHEA:20109]

Not placed at a step:
Member: phosphopentomutase (EC 5.4.2.7). Genes: deoB (AGR3A_Cc440005, A0A1S7QN09)
  2-deoxy-alpha-D-ribose 1-phosphate = 2-deoxy-D-ribose 5-phosphate [RHEA:27658]
  alpha-D-ribose 1-phosphate = D-ribose 5-phosphate [RHEA:18793]
